A KEGG organism pathway
Organism: Streptomyces decoyicus (Prokaryotes > Bacteria > Actinomycetota > Streptomyces)
Genes are placed on KEGG's reference pathway by orthology. The organism may not use every step.

Reactions
Squalene <=> Diploptene (R07322, EC 5.4.99.17). Catalysed by squalene-hopene/tetraprenyl-beta-curcumene cyclase: shc (K7C20_30995), K7C20_01965.
Squalene => Diplopterol. Squalene + H2O <=> Diplopterol (R07323, EC 4.2.1.129). Catalysed by squalene-hopene/tetraprenyl-beta-curcumene cyclase: shc, K7C20_01965.
trans,trans-Farnesyl diphosphate => (1E,4S,5E,7R)-Germacra-1(10),5-dien-11-ol. trans,trans-Farnesyl diphosphate + H2O <=> (1E,4S,5E,7R)-Germacra-1(10),5-dien-11-ol + Diphosphate (R07647, EC 4.2.3.22). Catalysed by germacradienol/geosmin synthase: K7C20_20210.
(1E,4S,5E,7R)-Germacra-1(10),5-dien-11-ol => Geosmin. (1E,4S,5E,7R)-Germacra-1(10),5-dien-11-ol + H2O <=> Geosmin + Acetone (R09487, EC 4.1.99.16). Catalysed by germacradienol/geosmin synthase: K7C20_20210.
trans,trans-Farnesyl diphosphate => (-)-Germacrene D. trans,trans-Farnesyl diphosphate <=> (-)-Germacrene D + Diphosphate (R07648, EC 4.2.3.75). Catalysed by germacradienol/geosmin synthase: K7C20_20210.

Name of this pathway: Sesquiterpenoid and triterpenoid biosynthesis - Streptomyces decoyicus
KEGG pathway sdw00909
Class: Metabolism > Metabolism of terpenoids and polyketides

Sesquiterpenoids (C15 terpenoids) are a group of terpenoids consisting of three isoprene units. They are derive from farnesyl diphosphate (FPP) and can be cyclized to produce various skeletal structures. Sesquiterpenoid biosynthesis begins with the loss of diphosphate from FPP under the action of sesquiterpene synthesis enzymes, generating an allylic cation that is highly susceptible to intramolecular attacks. Cyclization of the farnesyl cation may take place onto either of the remaining double bonds with the result that 6-, 10-, or 11-membered rings may be formed. Many sesquiterpenoids have been isolated from plants, fungi, marine organisms, and Streptomyces species. This map shows a few examples of acyclic and cyclic sesquiterpenoids.
